EMBL GEMs Marinithermus hydrothermalis DSM 14884: Transport, Inner Membrane
Organism: Marinithermus hydrothermalis DSM 14884
63 reactions and 32 genes.
The model file names no subsystems; reactions are grouped by the subsystem or pathway that their identifiers have in BiGG, VMH, KEGG or MetaCyc, so a group may be only a fragment of its pathway.

1. 1,2 diacylglycerol transport via flipping (periplasm to cytoplasm, n-C12:0) (12DGR120tipp)
   1,2-Diacyl-sn-glycerol (didodecanoyl, n-C12:0) [periplasm] => 1,2-Diacyl-sn-glycerol (didodecanoyl, n-C12:0) [cytosol]

2. 1,2 diacylglycerol transport via flipping (periplasm to cytoplasm, n-C14:0) (12DGR140tipp)
   1,2-Diacyl-sn-glycerol (ditetradecanoyl, n-C14:0) [periplasm] => 1,2-Diacyl-sn-glycerol (ditetradecanoyl, n-C14:0) [cytosol]

3. 1,2 diacylglycerol transport via flipping (periplasm to cytoplasm, n-C14:1) (12DGR141tipp)
   1,2-Diacyl-sn-glycerol (ditetradec-7-enoyl, n-C14:1) [periplasm] => 1,2-Diacyl-sn-glycerol (ditetradec-7-enoyl, n-C14:1) [cytosol]

4. 1,2 diacylglycerol transport via flipping (periplasm to cytoplasm, n-C16:1) (12DGR161tipp)
   1,2-Diacyl-sn-glycerol (dihexadec-9-enoyl, n-C16:1) [periplasm] => 1,2-Diacyl-sn-glycerol (dihexadec-9-enoyl, n-C16:1) [cytosol]

5. 1,2 diacylglycerol transport via flipping (periplasm to cytoplasm, n-C18:0) (12DGR180tipp)
   1,2-Diacyl-sn-glycerol (dioctadecanoyl, n-C18:0) [periplasm] => 1,2-Diacyl-sn-glycerol (dioctadecanoyl, n-C18:0) [cytosol]

6. 2-Acyl-sn-glycero-3-phosphoethanolamine (n-C12:0) transporter via facilitated diffusion (periplasm) (2AGPE120tipp)
   2-Acyl-sn-glycero-3-phosphoethanolamine (n-C12:0) [periplasm] => 2-Acyl-sn-glycero-3-phosphoethanolamine (n-C12:0) [cytosol]

7. 2-Acyl-sn-glycero-3-phosphoethanolamine (n-C14:0) transporter via facilitated diffusion (periplasm) (2AGPE140tipp)
   2-Acyl-sn-glycero-3-phosphoethanolamine (n-C14:0) [periplasm] => 2-Acyl-sn-glycero-3-phosphoethanolamine (n-C14:0) [cytosol]

8. 2-Acyl-sn-glycero-3-phosphoethanolamine (n-C14:1) transporter via facilitated diffusion (periplasm) (2AGPE141tipp)
   2-Acyl-sn-glycero-3-phosphoethanolamine (n-C14:1) [periplasm] => 2-Acyl-sn-glycero-3-phosphoethanolamine (n-C14:1) [cytosol]

9. 2DHGLCNkt tpp (2DHGLCNkt_tpp)
   H+ [periplasm] + 2-Dehydro-D-gluconate [periplasm] => H+ [cytosol] + 2-Dehydro-D-gluconate [cytosol]

10. 4 hydroxyphenylacetate transport in via proton symport periplasm (4HOXPACt2pp)
   H+ [periplasm] + 4-Hydroxyphenylacetate [periplasm] => H+ [cytosol] + 4-Hydroxyphenylacetate [cytosol]
   Genes: WP_013704834.1

11. Acetate reversible transport via proton symport (periplasm) (ACt2rpp)
   Acetate [periplasm] + H+ [periplasm] <=> Acetate [cytosol] + H+ [cytosol]
   Genes: WP_013704593.1

12. Na+/Acetate symport (periplasm) (ACt4pp)
   Acetate [periplasm] + Sodium [periplasm] <=> Acetate [cytosol] + Sodium [cytosol]
   Genes: WP_013704593.1

13. Adenine transport via proton symport (reversible) (periplasm) (ADEt2rpp)
   Adenine [periplasm] + H+ [periplasm] <=> Adenine [cytosol] + H+ [cytosol]
   Genes: WP_013703868.1

14. D-alanyl-D-alanine (DalaDala) transport via ABC system (periplasm) (ALAALAabcpp)
   ATP [cytosol] + H2O [cytosol] + D-Alanyl-D-alanine [periplasm] => ADP [cytosol] + D-Alanyl-D-alanine [cytosol] + H+ [cytosol] + Phosphate [cytosol]

15. L-aspartate transport via ABC system (periplasm) (ASPabcpp), EC 3.6.3.21
   ATP [cytosol] + H2O [cytosol] + L-Aspartate [periplasm] => ADP [cytosol] + L-Aspartate [cytosol] + H+ [cytosol] + Phosphate [cytosol]
   Genes: WP_013704251.1 and WP_013704252.1 and WP_013704253.1 and WP_013704254.1

16. Butyrate transport via proton symport, reversible (periplasm) (BUTt2rpp)
   Butyrate (n-C4:0) [periplasm] + H+ [periplasm] <=> Butyrate (n-C4:0) [cytosol] + H+ [cytosol]
   Genes: WP_013704593.1

17. Butyrate transport via sodium symport (periplasm) (BUTt4pp)
   Butyrate (n-C4:0) [periplasm] + Sodium [periplasm] => Butyrate (n-C4:0) [cytosol] + Sodium [cytosol]
   Genes: WP_013704593.1

18. Citrate transport via succinate antiport (periplasm) (CITt7pp)
   Succinate [cytosol] + Citrate [periplasm] => Citrate [cytosol] + Succinate [periplasm]
   Genes: WP_013704612.1

19. Tartrate/succinate antiporter (periplasm) (TARTRt7pp)
   Succinate [cytosol] + L-tartrate [periplasm] <=> L-tartrate [cytosol] + Succinate [periplasm]
   Genes: WP_013704612.1

20. Iron (II) transport via ABC system (GTP) (periplasm) (FE2Gabcpp)
   GTP [cytosol] + H2O [cytosol] + Fe2+ [periplasm] => Fe2+ [cytosol] + GDP [cytosol] + H+ [cytosol] + Phosphate [cytosol]
   Genes: WP_013703360.1

21. Iron (III) transport via ABC system (GTP) (periplasm) (FE3Gabcpp)
   GTP [cytosol] + H2O [cytosol] + Fe3+ [periplasm] => Fe3+ [cytosol] + GDP [cytosol] + H+ [cytosol] + Phosphate [cytosol]
   Genes: WP_013703360.1

22. Enterochelin transport (secretion) (FEENTERtpp)
   Enterochelin [cytosol] + H+ [periplasm] => H+ [cytosol] + Enterochelin [periplasm]
   Genes: WP_013704366.1

23. Sn-glycerol-3-phosphocholine transport via ABC system (periplasm) (G3PCabcpp)
   ATP [cytosol] + H2O [cytosol] + Sn-Glycero-3-phosphocholine [periplasm] => ADP [cytosol] + Sn-Glycero-3-phosphocholine [cytosol] + H+ [cytosol] + Phosphate [cytosol]
   Genes: WP_013703484.1 and WP_013704116.1 and WP_013704763.1 and WP_013704942.1

24. Sn-glycerol-3-phosphoglycerol transport via ABC system (periplasm) (G3PGabcpp)
   ATP [cytosol] + H2O [cytosol] + Glycerophosphoglycerol [periplasm] => ADP [cytosol] + Glycerophosphoglycerol [cytosol] + H+ [cytosol] + Phosphate [cytosol]
   Genes: WP_013703484.1 and WP_013704116.1 and WP_013704763.1 and WP_013704942.1

25. L-glutamate transport via ABC system (periplasm) (GLUabcpp), EC 3.6.3.21
   ATP [cytosol] + H2O [cytosol] + L-Glutamate [periplasm] => ADP [cytosol] + L-Glutamate [cytosol] + H+ [cytosol] + Phosphate [cytosol]
   Genes: WP_013704251.1 and WP_013704252.1 and WP_013704253.1 and WP_013704254.1

26. Sn-Glycerol 3-phosphate transport via ABC system (periplasm) (GLYC3Pabcpp), EC 3.6.3.20
   ATP [cytosol] + H2O [cytosol] + Glycerol 3-phosphate [periplasm] => ADP [cytosol] + Glycerol 3-phosphate [cytosol] + H+ [cytosol] + Phosphate [cytosol]
   Genes: WP_013703484.1 and WP_013704116.1 and WP_013704763.1 and WP_013704942.1

27. Guanine transport in via proton symport (periplasm) (GUAt2pp)
   Guanine [periplasm] + H+ [periplasm] => Guanine [cytosol] + H+ [cytosol]
   Genes: WP_013703868.1

28. Guanine transport via diffusion (periplasm) (GUAtpp)
   Guanine [periplasm] <=> Guanine [cytosol]

29. H2O transport via diffusion (periplasm) (H2Otpp)
   H2O [periplasm] <=> H2O [cytosol]
   Genes: WP_013704432.1 (can also be spontaneous)

30. Hexanoate transport via proton symport, reversible (periplasm) (HEXt2rpp)
   H+ [periplasm] + Hexanoate (n-C6:0) [periplasm] <=> H+ [cytosol] + Hexanoate (n-C6:0) [cytosol]

31. 3-(3-hydroxyphenyl)propionate transport via proton symport, reversible (periplasm) (HPPPNt2rpp)
   3-(3-hydroxy-phenyl)propionate [periplasm] + H+ [periplasm] <=> 3-(3-hydroxy-phenyl)propionate [cytosol] + H+ [cytosol]
   Genes: WP_013703176.1

32. Hypoxanthine transport in via proton symport (periplasm) (HXANt2pp)
   H+ [periplasm] + Hypoxanthine [periplasm] => H+ [cytosol] + Hypoxanthine [cytosol]
   Genes: WP_013703868.1

33. Hypoxanthine transport (periplasm) (HYXNtpp)
   Hypoxanthine [periplasm] <=> Hypoxanthine [cytosol]

34. L-isoleucine transport via ABC system (periplasm) (ILEabcpp)
   ATP [cytosol] + H2O [cytosol] + L-Isoleucine [periplasm] => ADP [cytosol] + H+ [cytosol] + L-Isoleucine [cytosol] + Phosphate [cytosol]
   Genes: (WP_013704251.1 and WP_013704252.1 and WP_013704253.1 and WP_013704254.1) or (WP_013704055.1 and WP_013704056.1 and WP_013704057.1 and WP_013704058.1 and WP_013704831.1)

35. L-leucine transport via ABC system (periplasm) (LEUabcpp)
   ATP [cytosol] + H2O [cytosol] + L-Leucine [periplasm] => ADP [cytosol] + H+ [cytosol] + L-Leucine [cytosol] + Phosphate [cytosol]
   Genes: (WP_013703806.1 and WP_013704831.1 and WP_013704832.1 and WP_013704921.1) or (WP_013704251.1 and WP_013704252.1 and WP_013704253.1 and WP_013704254.1) or (WP_013703806.1 and WP_013704087.1 and WP_013704831.1 and WP_013704832.1 and WP_013704921.1) or (WP_013704055.1 and WP_013704056.1 and WP_013704057.1 and WP_013704058.1 and WP_013704831.1)

36. Melibiose transport in via symport (periplasm) (MELIBt2pp)
   H+ [periplasm] + Melibiose [periplasm] => H+ [cytosol] + Melibiose [cytosol]
   Genes: WP_013703105.1

37. Manganese (Mn+2) transport in via proton symport (periplasm) (MNt2pp)
   H+ [periplasm] + Mn2+ [periplasm] => H+ [cytosol] + Mn2+ [cytosol]
   Genes: WP_041657784.1

38. Phosphatidate transport via ABC system (n-C12:0, periplasm) (PA120abcpp)
   ATP [cytosol] + H2O [cytosol] + 1,2-didodecanoyl-sn-glycerol 3-phosphate [cytosol] => ADP [cytosol] + H+ [cytosol] + Phosphate [cytosol] + 1,2-didodecanoyl-sn-glycerol 3-phosphate [periplasm]
   Genes: WP_013704354.1 or WP_013704355.1

39. Phosphatidate transport via ABC system (n-C14:0, periplasm) (PA140abcpp)
   ATP [cytosol] + H2O [cytosol] + 1,2-ditetradecanoyl-sn-glycerol 3-phosphate [cytosol] => ADP [cytosol] + H+ [cytosol] + Phosphate [cytosol] + 1,2-ditetradecanoyl-sn-glycerol 3-phosphate [periplasm]
   Genes: WP_013704354.1 or WP_013704355.1

40. Phosphatidate transport via ABC system (n-C14:1, periplasm) (PA141abcpp)
   ATP [cytosol] + H2O [cytosol] + 1,2-ditetradec-7-enoyl-sn-glycerol 3-phosphate [cytosol] => ADP [cytosol] + H+ [cytosol] + Phosphate [cytosol] + 1,2-ditetradec-7-enoyl-sn-glycerol 3-phosphate [periplasm]
   Genes: WP_013704354.1 or WP_013704355.1

41. Phosphatidate transport via ABC system (n-C16:0, periplasm) (PA160abcpp)
   ATP [cytosol] + H2O [cytosol] + 1,2-dihexadecanoyl-sn-glycerol 3-phosphate [cytosol] => ADP [cytosol] + H+ [cytosol] + Phosphate [cytosol] + 1,2-dihexadecanoyl-sn-glycerol 3-phosphate [periplasm]
   Genes: WP_013704354.1 or WP_013704355.1

42. Phosphatidate transport via ABC system (n-C16:1, periplasm) (PA161abcpp)
   ATP [cytosol] + H2O [cytosol] + 1,2-dihexadec-9-enoyl-sn-glycerol 3-phosphate [cytosol] => ADP [cytosol] + H+ [cytosol] + Phosphate [cytosol] + 1,2-dihexadec-9-enoyl-sn-glycerol 3-phosphate [periplasm]
   Genes: WP_013704354.1 or WP_013704355.1

43. Phosphatidate transport via ABC system (n-C18:0, periplasm) (PA180abcpp)
   ATP [cytosol] + H2O [cytosol] + 1,2-dioctadecanoyl-sn-glycerol 3-phosphate [cytosol] => ADP [cytosol] + H+ [cytosol] + Phosphate [cytosol] + 1,2-dioctadecanoyl-sn-glycerol 3-phosphate [periplasm]
   Genes: WP_013704354.1 or WP_013704355.1

44. Phosphatidate transport via ABC system (n-C18:1, periplasm) (PA181abcpp)
   ATP [cytosol] + H2O [cytosol] + 1,2-dioctadec-11-enoyl-sn-glycerol 3-phosphate [cytosol] => ADP [cytosol] + H+ [cytosol] + Phosphate [cytosol] + 1,2-dioctadec-11-enoyl-sn-glycerol 3-phosphate [periplasm]
   Genes: WP_013704354.1 or WP_013704355.1

45. Phosphatidylethanolamine transport via ABC system (n-C12:0, periplasm) (PE120abcpp)
   ATP [cytosol] + H2O [cytosol] + Phosphatidylethanolamine (didodecanoyl, n-C12:0) [cytosol] => ADP [cytosol] + H+ [cytosol] + Phosphate [cytosol] + Phosphatidylethanolamine (didodecanoyl, n-C12:0) [periplasm]
   Genes: WP_013704354.1 or WP_013704355.1

46. Phosphatidylethanolamine transport via ABC system (n-C14:0, periplasm) (PE140abcpp)
   ATP [cytosol] + H2O [cytosol] + Phosphatidylethanolamine (ditetradecanoyl, n-C14:0) [cytosol] => ADP [cytosol] + H+ [cytosol] + Phosphate [cytosol] + Phosphatidylethanolamine (ditetradecanoyl, n-C14:0) [periplasm]
   Genes: WP_013704354.1 or WP_013704355.1

47. Phosphatidylethanolamine transport via ABC system (n-C14:1, periplasm) (PE141abcpp)
   ATP [cytosol] + H2O [cytosol] + Phosphatidylethanolamine (ditetradec-7-enoyl, n-C14:1) [cytosol] => ADP [cytosol] + H+ [cytosol] + Phosphate [cytosol] + Phosphatidylethanolamine (ditetradec-7-enoyl, n-C14:1) [periplasm]
   Genes: WP_013704354.1 or WP_013704355.1

48. Phosphatidylethanolamine transport via ABC system (n-C16:0, periplasm) (PE160abcpp)
   ATP [cytosol] + H2O [cytosol] + Phosphatidylethanolamine (dihexadecanoyl, n-C16:0) [cytosol] => ADP [cytosol] + H+ [cytosol] + Phosphate [cytosol] + Phosphatidylethanolamine (dihexadecanoyl, n-C16:0) [periplasm]
   Genes: WP_013704354.1 or WP_013704355.1

49. Phosphatidylglycerol transport via ABC system (n-C16:1, periplasm) (PG161abcpp)
   ATP [cytosol] + H2O [cytosol] + Phosphatidylglycerol (dihexadec-9-enoyl, n-C16:1) [cytosol] => ADP [cytosol] + H+ [cytosol] + Phosphate [cytosol] + Phosphatidylglycerol (dihexadec-9-enoyl, n-C16:1) [periplasm]
   Genes: WP_013704354.1 or WP_013704355.1

50. Phosphatidylglycerophosphate transport via ABC system (n-C16:1, periplasm) (PGP161abcpp)
   ATP [cytosol] + H2O [cytosol] + Phosphatidylglycerophosphate (dihexadec-9-enoyl, n-C16:1) [cytosol] => ADP [cytosol] + H+ [cytosol] + Phosphate [cytosol] + Phosphatidylglycerophosphate (dihexadec-9-enoyl, n-C16:1) [periplasm]
   Genes: WP_013704354.1 or WP_013704355.1

51. Phosphatidylglycerophosphate transport via ABC system (n-C18:0, periplasm) (PGP180abcpp)
   ATP [cytosol] + H2O [cytosol] + Phosphatidylglycerophosphate (dioctadecanoyl, n-C18:0) [cytosol] => ADP [cytosol] + H+ [cytosol] + Phosphate [cytosol] + Phosphatidylglycerophosphate (dioctadecanoyl, n-C18:0) [periplasm]
   Genes: WP_013704354.1 or WP_013704355.1

52. Phosphatidylglycerophosphate transport via ABC system (n-C18:1, periplasm) (PGP181abcpp)
   ATP [cytosol] + H2O [cytosol] + Phosphatidylglycerophosphate (dioctadec-11-enoyl, n-C18:1) [cytosol] => ADP [cytosol] + H+ [cytosol] + Phosphate [cytosol] + Phosphatidylglycerophosphate (dioctadec-11-enoyl, n-C18:1) [periplasm]
   Genes: WP_013704354.1 or WP_013704355.1

53. Phosphate transport in via three Na+ symporter (periplasm) (PIt7ipp)
   3 Sodium [periplasm] + Phosphate [periplasm] => 3 Sodium [cytosol] + Phosphate [cytosol]
   Genes: WP_013704128.1

54. H+/Propionate symporter (periplasm) (PPAt2pp)
   H+ [periplasm] + Propionate (n-C3:0) [periplasm] => H+ [cytosol] + Propionate (n-C3:0) [cytosol]
   Genes: WP_013704593.1

55. Na+/Propionate symporter (periplasm) (PPAt4pp)
   Sodium [periplasm] + Propionate (n-C3:0) [periplasm] => Sodium [cytosol] + Propionate (n-C3:0) [cytosol]
   Genes: WP_013704593.1

56. L-proline transport via ABC system (periplasm) (PROabcpp)
   ATP [cytosol] + H2O [cytosol] + L-Proline [periplasm] => ADP [cytosol] + H+ [cytosol] + Phosphate [cytosol] + L-Proline [cytosol]
   Genes: WP_013704251.1 and WP_013704252.1 and WP_013704253.1 and WP_013704254.1

57. L-proline reversible transport via proton symport (periplasm) (PROt2rpp)
   H+ [periplasm] + L-Proline [periplasm] <=> H+ [cytosol] + L-Proline [cytosol]

58. Putrescine transport via ABC system (periplasm) (PTRCabcpp), EC 3.6.3.31
   ATP [cytosol] + H2O [cytosol] + Putrescine [periplasm] => ADP [cytosol] + H+ [cytosol] + Phosphate [cytosol] + Putrescine [cytosol]
   Genes: WP_052297188.1

59. Pyruvate reversible transport via proton symport (periplasm) (PYRt2rpp)
   H+ [periplasm] + Pyruvate [periplasm] <=> H+ [cytosol] + Pyruvate [cytosol]
   Genes: WP_013704593.1

60. Pyruvate transport via sodium symport (PYRt4pp)
   Sodium [periplasm] + Pyruvate [periplasm] => Sodium [cytosol] + Pyruvate [cytosol]
   Genes: WP_013704593.1

61. L-valine transport via ABC system (periplasm) (VALabcpp)
   ATP [cytosol] + H2O [cytosol] + L-Valine [periplasm] => ADP [cytosol] + H+ [cytosol] + Phosphate [cytosol] + L-Valine [cytosol]
   Genes: (WP_013704251.1 and WP_013704252.1 and WP_013704253.1 and WP_013704254.1) or (WP_013704055.1 and WP_013704056.1 and WP_013704057.1 and WP_013704058.1 and WP_013704831.1)

62. D-arabinose transport via proton symport (periplasm) (DARBt2rpp)
   H+ [periplasm] + D Arabinose [periplasm] => H+ [cytosol] + D Arabinose [cytosol]

63. D-arabinose transport via proton antiport (periplasm) (DARBt3ipp)
   H+ [periplasm] + D Arabinose [cytosol] => H+ [cytosol] + D Arabinose [periplasm]
   Genes: WP_013703482.1

Genes: WP_013704834.1, WP_013704593.1, WP_013703868.1, WP_013704251.1, WP_013704252.1, WP_013704253.1, WP_013704254.1, WP_013704612.1, WP_013703482.1, WP_013703360.1, WP_013704366.1, WP_013703484.1, WP_013704116.1, WP_013704763.1, WP_013704942.1, WP_013704432.1, WP_013703176.1, WP_013704055.1, WP_013704056.1, WP_013704057.1, WP_013704058.1, WP_013704831.1, WP_013703806.1, WP_013704832.1, WP_013704921.1, WP_013704087.1, WP_013703105.1, WP_041657784.1, WP_013704354.1, WP_013704355.1, WP_013704128.1, WP_052297188.1